Inorganic Ion Transport and Metabolism in Halomicronema hongdechloris C2206
Subsystem of EMBL GEMs Halomicronema hongdechloris C2206, a genome-scale metabolic model of Halomicronema hongdechloris C2206. It holds 29 reactions and 28 genes.
The model file names no subsystems; reactions are grouped by the subsystem or pathway that their identifiers have in BiGG, VMH, KEGG or MetaCyc, so a group may be only a fragment of its pathway.

reaction | equation | compartment | EC | gene rule | PMID
CA2t3pp: Calcium (Ca+2) transport out via proton antiport (periplasm) | Calcium [cytosol] + H+ [periplasm] -> H+ [cytosol] + Calcium [periplasm] | several | - | WP_088430766.1 | -
CAt6pp: Calcium / sodium antiporter (1:1) | Calcium [cytosol] + Sodium [periplasm] <-> Sodium [cytosol] + Calcium [periplasm] | several | - | WP_088430971.1 | -
CU2tpp: Copper transport in via permease (no H+) | Cu2+ [periplasm] -> Cu2+ [cytosol] | several | - | WP_080805680.1 | -
ENTERES: Enterochelin Esterase | Enterochelin + 3 H2O -> 3 2,3-dihydroxybenzoylserine + 3 H+ | cytosol | 3.1.1 | - | -
FDMO2: FMNH2-dependent monooxygenase (methanesulfonate) | Reduced FMN + Methanesulfonate + O2 -> Formaldehyde + FMN + H+ + H2O + Sulfite | cytosol | 1.14.14.5 | - | -
FE2tpp: Iron (+2) transport in via permease (no H+) | Fe2+ [periplasm] -> Fe2+ [cytosol] | several | - | WP_080805680.1 | -
FE3abcpp: Iron (III) transport via ABC system (periplasm to cytoplasm) | ATP [cytosol] + H2O [cytosol] + Fe3+ [periplasm] -> ADP [cytosol] + Fe3+ [cytosol] + H+ [cytosol] + Phosphate [cytosol] | several | 3.6.3.30 | WP_080805466.1 and WP_088431155.1 and WP_088431703.1 | -
MG2uabcpp: Magnesium (Mg+2) ABC transporter (ubtake, periplasm) | ATP [cytosol] + H2O [cytosol] + Magnesium [periplasm] -> ADP [cytosol] + H+ [cytosol] + Magnesium [cytosol] + Phosphate [cytosol] | several | 3.6.3.2 | WP_088428829.1 or WP_088431589.1 | -
NAt3pp: Sodium transport out via proton antiport (cytoplasm to periplasm) | Sodium [cytosol] + H+ [periplasm] -> H+ [cytosol] + Sodium [periplasm] | several | - | WP_080805855.1 or WP_080812695.1 or WP_080813908.1 or WP_080814210.1 or WP_088430287.1 | -
NH4tpp: Ammonia reversible transport (periplasm) | Ammonium [periplasm] <-> Ammonium [cytosol] | several | - | none (spontaneous) | -
NOtpp: NO transport (diffusion) | Nitric oxide [periplasm] <-> Nitric oxide [cytosol] | several | - | none (spontaneous) | -
O2tpp: O2 transport via diffusion (periplasm) | O2 [periplasm] <-> O2 [cytosol] | several | - | none (spontaneous) | -
PIuabcpp: Phosphate transport via ABC system (uptake, periplasm) | ATP [cytosol] + H2O [cytosol] + Phosphate [periplasm] -> ADP [cytosol] + H+ [cytosol] + 2 Phosphate [cytosol] | several | 3.6.3.27 | WP_080807555.1 and WP_080811219.1 and WP_088429345.1 and WP_088431551.1 | -
SALCHS4FEabcpp: Salmochelin S4 Fe III transport via ABC system periplasm | ATP [cytosol] + H2O [cytosol] + Salmochelin-S4-Fe-III [periplasm] -> ADP [cytosol] + H+ [cytosol] + Phosphate [cytosol] + Salmochelin-S4-Fe-III [cytosol] | several | - | - | -
SALCHS4FER3: Salmochelin S4 Fe III reduction Fe III unloading | Reduced riboflavin + 2 Salmochelin-S4-Fe-III -> 2 Fe2+ + 2 H+ + Riboflavin + 2 Salmochelin-S4 | cytosol | - | - | -
SALCHS4tex: Salmochelin S4 transport secretion periplasm | H+ [periplasm] + Salmochelin-S4 [periplasm] -> H+ [cytosol] + Salmochelin-S4 [extracellular space] | several | - | - | -
CD2t3pp: Cadmium (Cd+2) transport out via proton antiport (periplasm) | Cadmium [cytosol] + H+ [periplasm] -> H+ [cytosol] + Cadmium [periplasm] | several | - | WP_080805429.1 or WP_088430856.1 | -
CD2tpp: Cadmium (+2) transport in via permease (no H+) | Cadmium [periplasm] -> Cadmium [cytosol] | several | - | WP_080805680.1 | -
Cobalt2abcppI: Cobalt II transport via ABC system periplasm I | ATP [cytosol] + H2O [cytosol] + Co2+ [periplasm] -> ADP [cytosol] + Co2+ [cytosol] + H+ [cytosol] + Phosphate [cytosol] | several | - | WP_080809664.1 and WP_088429706.1 and WP_088431621.1 | -
COBALT2t3pp: Cobalt (Co+2) transport out via proton antiport (periplasm) | Co2+ [cytosol] + H+ [periplasm] -> H+ [cytosol] + Co2+ [periplasm] | several | - | WP_080805429.1 or WP_088430856.1 | -
COBALT2tpp: Cobalt transport in via permease (no H+) | Co2+ [periplasm] -> Co2+ [cytosol] | several | - | WP_080805680.1 | -
Kt2pp: Potassium transport in via proton symport (periplasm) | H+ [periplasm] + Potassium [periplasm] -> H+ [cytosol] + Potassium [cytosol] | several | - | WP_080809221.1 or WP_088431304.1 or (WP_080805366.1 and WP_080806435.1 and WP_088429468.1) | -
Kt3pp: Potassium transport out via proton antiport (periplasm) | Potassium [cytosol] + H+ [periplasm] -> H+ [cytosol] + Potassium [periplasm] | several | - | WP_088431211.1 | -
MN2t3pp: Manganese (Mn+2) transport out via proton antiport (periplasm) | Mn2+ [cytosol] + H+ [periplasm] -> H+ [cytosol] + Mn2+ [periplasm] | several | - | WP_080805429.1 or WP_088430856.1 | -
MN2tpp: Manganese transport in via permease (no H+) | Mn2+ [periplasm] -> Mn2+ [cytosol] | several | - | WP_080805680.1 | -
NI2t3pp: Nickle (Ni+2) transport out via proton antiport (periplasm) | Nickel [cytosol] + H+ [periplasm] -> H+ [cytosol] + Nickel [periplasm] | several | - | WP_080805429.1 or WP_088430856.1 | -
NI2uabcpp: Nickel transport via ABC system (uptake, periplasm) | ATP [cytosol] + H2O [cytosol] + Nickel [periplasm] -> ADP [cytosol] + H+ [cytosol] + Nickel [cytosol] + Phosphate [cytosol] | several | 3.6.3.24 | WP_080809664.1 and WP_088429706.1 and WP_088431621.1 | -
ZN2t3pp: Zinc (Zn+2) transport out via proton antiport (periplasm) | Zinc [cytosol] + H+ [periplasm] -> H+ [cytosol] + Zinc [periplasm] | several | - | WP_080805429.1 or WP_088430856.1 | -
ZN2tpp: Zinc transport in via permease (no H+) | Zinc [periplasm] -> Zinc [cytosol] | several | - | WP_080805680.1 | -

Genes: WP_088430766.1, WP_088430971.1, WP_080805429.1, WP_088430856.1, WP_080805680.1, WP_080809664.1, WP_088429706.1, WP_088431621.1, WP_080805466.1, WP_088431155.1, WP_088431703.1, WP_080809221.1, WP_088431304.1, WP_080805366.1, WP_080806435.1, WP_088429468.1, WP_088431211.1, WP_088428829.1, WP_088431589.1, WP_080805855.1, WP_080812695.1, WP_080813908.1, WP_080814210.1, WP_088430287.1, WP_080807555.1, WP_080811219.1, WP_088429345.1, WP_088431551.1